# C5-Branched dibasic acid metabolism - Pseudomonas batumici
KEGG pathway pbam00660
Organism: Pseudomonas batumici (Prokaryotes > Bacteria > other Gammaproteobacteria > Pseudomonas)
Projected from a reference pathway through KEGG orthologs, so not all of it need apply to this organism.
Only part of this genome's gene assignments is listed here.
Class: Metabolism > Carbohydrate metabolism

## Isoleucine biosynthesis, pyruvate => 2-oxobutanoate (module M00535, partly present)
Step 1: Pyruvate => (R)-2-Methylmalate. Reaction R07399.
Step 2: (R)-2-Methylmalate <=> 2-Methylmaleate. (R)-2-Methylmalate <=> 2-Methylmaleate + H2O (R03896, EC 4.2.1.35). Catalysed by 3-isopropylmalate/(R)-2-methylmalate dehydratase large subunit: leuC (NUH87_07730), leuC (NUH87_30295); 3-isopropylmalate/(R)-2-methylmalate dehydratase small subunit: leuD (NUH87_07725), leuD (NUH87_30300).
Step 3: 2-Methylmaleate <=> D-erythro-3-Methylmalate. 2-Methylmaleate + H2O <=> D-erythro-3-Methylmalate (R03898, EC 4.2.1.35). Catalysed by 3-isopropylmalate/(R)-2-methylmalate dehydratase large subunit: leuC; 3-isopropylmalate/(R)-2-methylmalate dehydratase small subunit: leuD.
Step 4: D-erythro-3-Methylmalate <=> 2-Oxobutanoate. 2-Oxobutanoate + CO2 + NADH + H+ <=> D-erythro-3-Methylmalate + NAD+ (R00994, EC 1.1.1.85). Catalysed by 3-isopropylmalate dehydrogenase: leuB (NUH87_07715).

## Further reactions
  Pyruvate => (S)-2-Acetolactate. (S)-2-Acetolactate + CO2 <=> 2 Pyruvate (R00226, EC 2.2.1.6). Catalysed by acetolactate synthase I/II/III large subunit: NUH87_10670; acetolactate synthase I/III small subunit: ilvN (NUH87_13975).
  L-threo-3-Methylaspartate <=> L-Glutamate (R00262, EC 5.4.99.1). Catalysed by methylaspartate mutase sigma subunit: NUH87_13270.
  Itaconate <=> Itaconyl-CoA. ATP + Itaconate + CoA <=> ADP + Orthophosphate + Itaconyl-CoA (R02404, EC 6.2.1.5). Catalysed by succinyl-CoA synthetase alpha subunit: sucD (NUH87_24890); succinyl-CoA synthetase beta subunit: sucC (NUH87_24885).
